Clusters of the STRING functional association network
Organism: Bacillus cytotoxicus NVH 391-98
Each line gives the genes, then the name.

ABS20885.1, ABS20886.1, ABS21131.1, ABS21150.1, ABS21155.1, ABS21158.1, ABS22868.1, ABS22931.1, ABS22963.1, ABS23650.1, ABS23670.1 -> Mostly uncharacterized, incl. Von Willebrand factor (vWF) type A domain, and ATP synthase I chain
ABS21131.1, ABS21158.1, ABS22868.1, ABS23650.1, ABS23670.1 -> Mixed, incl. ATP synthase I chain, and Antibiotic biosynthesis monooxygenase
ABS21276.1, ABS21277.1, ABS21278.1, ABS21279.1, ABS22200.1 -> Glucosamine 6-phosphate N-acetyltransferase, and Esterase-like
ABS22562.1, ABS22671.1, ABS22672.1, ABS22676.1, ABS22677.1, ABS22678.1, ABS22679.1, ABS22680.1, ABS23754.1, ABS23755.1, ABS23756.1, ABS23757.1, ABS23763.1 -> Mixed, incl. ABC transporter, permease, and Toxin-antitoxin complex
ABS22562.1, ABS22671.1, ABS22672.1, ABS23756.1, ABS23757.1, ABS23763.1 -> Mixed, incl. Toxin-antitoxin complex, and Nucleotidyltransferase superfamily
ABS22676.1, ABS22677.1, ABS22678.1, ABS22679.1, ABS22680.1 -> ABC transporter, permease, and UbiC transcription regulator-associated
ABS20608.1, ABS20615.1, ABS20616.1, ABS21027.1, ABS21028.1, ABS21029.1, ABS21152.1, ABS21153.1, ABS21154.1, spxA, mecA, ABS21242.1, ABS21244.1, ABS21245.1, ABS21246.1, ABS21528.1, ABS21565.1, ABS21566.1, recU, gpsB, ABS21898.1, ABS22353.1, ABS22580.1, ABS22659.1, ABS22869.1, ABS22870.1, ABS22885.1, ABS22889.1, ABS22912.1, ABS22919.1, ABS22922.1, ABS22992.1, ABS23313.1, ABS23411.1, ABS23439.1, ABS23483.1, ABS23484.1, ABS23498.1, ABS23510.1, ABS23528.1, ezrA, ABS23579.1, ABS23583.1, ABS23669.1, ABS23761.1, ABS23766.1, ABS23914.1, ABS23915.1, rpoE, ABS24081.1, ABS24082.1, ABS24084.1 -> Mostly uncharacterized, incl. Establishment of competence for transformation, and RNA biosynthetic process
ABS20608.1, ABS20615.1, ABS20616.1, ABS21027.1, ABS21028.1, ABS21029.1, ABS21152.1, ABS21153.1, ABS21154.1, spxA, mecA, ABS21242.1, ABS21244.1, ABS21245.1, ABS21246.1, ABS21528.1, ABS21565.1, ABS21566.1, recU, gpsB, ABS22353.1, ABS22580.1, ABS22659.1, ABS22870.1, ABS22885.1, ABS22889.1, ABS22912.1, ABS22992.1, ABS23313.1, ABS23411.1, ABS23439.1, ABS23483.1, ABS23484.1, ABS23510.1, ABS23528.1, ezrA, ABS23583.1, ABS23669.1, ABS23761.1, ABS23766.1, rpoE, ABS24081.1, ABS24082.1, ABS24084.1 -> Mixed, incl. Establishment of competence for transformation, and RNA biosynthetic process
spxA, mecA, ABS21242.1, ABS21244.1, ABS21245.1, ABS21246.1, ABS21528.1, ABS21565.1, ABS21566.1, recU, gpsB, ABS22353.1, ABS22580.1, ABS22659.1, ABS22870.1, ABS22885.1, ABS22889.1, ABS22912.1, ABS22992.1, ABS23313.1, ABS23411.1, ABS23439.1, ABS23483.1, ABS23484.1, ABS23510.1, ABS23528.1, ezrA, ABS23583.1, ABS23669.1, rpoE, ABS24081.1, ABS24082.1, ABS24084.1 -> Mostly uncharacterized, incl. RNA biosynthetic process, and YheA/YmcA-like domain superfamily
spxA, ABS21242.1, ABS21565.1, ABS21566.1, recU, gpsB, ABS22353.1, ABS22580.1, ABS22889.1, ABS22912.1, ABS22992.1, ABS23313.1, ABS23411.1, ABS23439.1, ABS23483.1, ABS23484.1, ABS23510.1, ABS23528.1, ezrA, ABS23583.1, rpoE, ABS24084.1 -> Mixed, incl. RNA biosynthetic process, and Protein-containing complex assembly
spxA, recU, gpsB, ABS22580.1, ABS22912.1, ABS23483.1, ABS23484.1, ABS23510.1, ezrA, rpoE, ABS24084.1 -> Mixed, incl. RNA polymerase activity, and DNA replication, synthesis of RNA primer
recU, gpsB, ABS22580.1, ABS23483.1, ABS23484.1, ezrA -> Mixed, incl. DNA replication, synthesis of RNA primer, and DivIVA family
ABS21242.1, ABS21565.1, ABS21566.1, ABS22353.1, ABS22889.1, ABS22992.1, ABS23313.1, ABS23411.1, ABS23439.1, ABS23528.1, ABS23583.1 -> Mostly uncharacterized, incl. UPF0302 domain, and CamS sex pheromone cAM373
ABS22889.1, ABS22992.1, ABS23313.1, ABS23411.1, ABS23583.1 -> Mixed, incl. DeoR-type HTH domain, and Protein-disulfide reductase activity
mecA, ABS21244.1, ABS21245.1, ABS21246.1, ABS21528.1, ABS22659.1, ABS22870.1, ABS22885.1, ABS23669.1, ABS24081.1, ABS24082.1 -> Mixed, incl. YheA/YmcA-like domain superfamily, and Gas transport
mecA, ABS21528.1, ABS22659.1, ABS22870.1, ABS22885.1, ABS23669.1 -> Mixed, incl. YheA/YmcA-like domain superfamily, and MecA, C-terminal domain superfamily
ABS20608.1, ABS21152.1, ABS21153.1, ABS21154.1, ABS23761.1, ABS23766.1 -> Mixed, incl. EcsC protein, and Aminobenzoate degradation
ABS21898.1, ABS22869.1, ABS22919.1, ABS22922.1, ABS23498.1, ABS23579.1, ABS23914.1, ABS23915.1 -> Mixed, incl. Domain present in PSD-95, Dlg, and ZO-1/2., and Choline/ethanolamine kinase
pnp, nfo, cshB, ABS23383.1, rho, pyrG -> Mixed, incl. ATP-dependent activity, acting on RNA, and K Homology domain, type 1
ABS21040.1, ABS22503.1, ABS22894.1, ABS22895.1, ABS22896.1, ABS23871.1 -> Mixed, incl. FeS cluster biogenesis, and YheA/YmcA-like domain superfamily
ABS23567.1, ABS23568.1, ABS23569.1, ABS23570.1, ABS23571.1 -> Mixed, incl. Phenylalanly tRNA synthetase, tRNA-binding-domain, and Thioredoxin
ugtP, ABS21464.1, ABS22014.1, ABS22285.1, ABS23957.1 -> Lipoteichoic acid synthase-like, and Monogalactosyldiacylglycerol (MGDG) synthase
ABS23457.1, ABS23458.1, ABS23461.1, zapA, rnhC, ABS23464.1 -> Mixed, incl. Ribonuclease HII, and Pseudouridine synthase, RsuA/RluB/E/F
ABS21642.1, ABS21643.1, ABS21644.1, ABS21645.1, ABS23968.1, ABS23969.1, ABS23970.1 -> Mixed, incl. Ribonuclease H domain, and VanZ-like
ABS21192.1, ABS21193.1, addB, addA, ABS21529.1, ABS21530.1, ABS21531.1, ABS21532.1, ABS21533.1, ABS21534.1, mecA-2, ABS21537.1, ABS21538.1, ABS22035.1, ABS22036.1, sbcD, ABS22038.1, ABS23954.1, ABS23955.1, ABS23956.1 -> Mixed, incl. PD-(D/E)XK endonuclease-like domain, AddAB-type, and Calcineurin-like phosphoesterase superfamily domain
ABS21529.1, ABS21530.1, ABS21531.1, ABS21532.1, ABS21533.1, ABS21534.1, mecA-2, ABS21537.1, ABS21538.1, ABS23954.1, ABS23955.1, ABS23956.1 -> Mostly uncharacterized, incl. Amidase activity, and Cobalamin binding
ABS21529.1, ABS21530.1, ABS21531.1, ABS21532.1, ABS21533.1, ABS21534.1, mecA-2 -> Mixed, incl. Cobalamin binding, and Helix-turn-helix domain
ABS21537.1, ABS21538.1, ABS23954.1, ABS23955.1, ABS23956.1 -> Mixed, incl. Amidase activity, and Lactate transport
ABS21192.1, ABS21193.1, addB, addA, ABS22035.1, ABS22036.1, sbcD, ABS22038.1 -> Mixed, incl. PD-(D/E)XK endonuclease-like domain, AddAB-type, and AAA domain
ABS20935.1, kdpA, kdpB, kdpC, ABS20974.1, ABS21014.1, ABS21363.1, ABS21371.1, ABS21441.1, ABS21653.1, ABS21772.1, ABS22162.1, ABS22269.1, ABS22270.1, ABS22914.1, proC-3, ABS23499.1, ABS23518.1, ABS23519.1, mscL, ABS23712.1, ABS24097.1, ABS24098.1, ABS24099.1, ABS24101.1, ABS24102.1, ABS24139.1 -> Mixed, incl. Potassium ion transport, and AI-2E family transporter
ABS20935.1, kdpA, kdpB, kdpC, ABS20974.1, ABS21363.1, ABS21371.1, ABS21441.1, ABS22914.1, proC-3, ABS23518.1, ABS23519.1, mscL, ABS23712.1, ABS24097.1, ABS24098.1, ABS24099.1, ABS24101.1, ABS24102.1 -> Potassium ion transport, and UspA
ABS23672.1, rsmG, mnmG, mnmE, rnpA, rpmH -> Mixed, incl. MnmG, N-terminal domain, and RNA (guanine-N7)-methylation
ABS20935.1, kdpA, kdpB, kdpC, ABS20974.1, ABS21363.1, ABS21371.1, ABS21441.1, ABS22914.1, proC-3, ABS23518.1, ABS23519.1, mscL, ABS23712.1 -> Potassium ion transport, and UspA
ABS20935.1, ABS21363.1, ABS21371.1, ABS21441.1, ABS22914.1, ABS23712.1 -> Potassium ion transport
kdpA, kdpB, kdpC, ABS20974.1, ABS23518.1, ABS23519.1 -> Potassium transport, and UspA
ABS24097.1, ABS24098.1, ABS24099.1, ABS24101.1, ABS24102.1 -> Mixed, incl. Potassium channel activity, and Haloacid dehalogenase-like hydrolase
ABS21014.1, ABS21653.1, ABS21772.1, ABS22162.1, ABS22269.1, ABS22270.1, ABS23499.1, ABS24139.1 -> AI-2E family transporter, and K+/H+ exchanger
ABS20797.1, ABS20798.1, ABS20799.1, ABS20800.1, queG, ABS20825.1, ABS21048.1, ABS21571.1, ABS21572.1, ABS21574.1, ABS21575.1, ABS21843.1, ABS23623.1, ABS23624.1, ABS24121.1 -> Mixed, incl. DNA N-glycosylase activity, and DNA dealkylation
ABS20797.1, ABS20798.1, ABS20799.1, ABS20800.1, ABS21048.1, ABS21571.1, ABS21572.1, ABS21574.1, ABS21575.1, ABS24121.1 -> Mixed, incl. DNA N-glycosylase activity, and Glycine transporter
ABS20797.1, ABS20798.1, ABS20799.1, ABS20800.1, ABS24121.1 -> Mixed, incl. Endonuclease III, and Glycine transporter
